Biotin metabolism in Bacteroides vulgatus (metagenomic species pangenome msp_0069)
Subsystem of Gut microbiome atlas model msp_0069, a genome-scale metabolic model of Bacteroides vulgatus (metagenomic species pangenome msp_0069). It holds 5 reactions.
The model file names no subsystems; reactions are grouped by the subsystem or pathway that their identifiers have in BiGG, VMH, KEGG or MetaCyc, so a group may be only a fragment of its pathway.

reaction | equation | compartment | EC | gene rule | PMID
rxn00792: Biotin:CoA ligase (AMP-forming) | PPi + Biotinyl-5-AMP -> ATP + H+ + BIOT | cytosol | 6.2.1.11, 6.3.4.9, 6.3.4.10, 6.3.4.11, 6.3.4.15 | - | -
rxn02277: 7,8-Diaminononanoate:carbon-dioxide cyclo-ligase | ATP + CO2 + 7-8-Diaminononanoate -> ADP + Phosphate + 3 H+ + Dethiobiotin | cytosol | 6.3.3.3 | - | -
rxn02297: 6-Carboxyhexanoyl-CoA:L-alanine C-carboxyhexanoyltransferase | L-Alanine + H+ + Pimeloyl-CoA -> CoA + CO2 + 8-Amino-7-oxononanoate | cytosol | 2.3.1.47 | - | -
rxn02312: S-Adenosyl-L-methionine:8-amino-7-oxononanoate aminotransferase | 7-8-Diaminononanoate + S-Adenosyl-4-methylthio-2-oxobutanoate -> S-Adenosyl-L-methionine + 8-Amino-7-oxononanoate | cytosol | 2.6.1.62 | - | -
rxn06864: Biotinyl-5'-AMP:apo-[carboxylase] ligase (AMP-forming) | Biotinyl-5-AMP + Apo-[carboxylase] -> AMP + Holo-[carboxylase] | cytosol | 6.3.4.9, 6.3.4.10, 6.3.4.11, 6.3.4.15 | - | -